L-leucine biosynthesis in Pseudacidovorax intermedius

Class: Amino-acid biosynthesis. Proteins placed by automatic annotation (unreviewed entries).

Sub-pathway: L-leucine from 3-methyl-2-oxobutanoate
Step 1 of 4: 2-isopropylmalate synthase (EC 2.3.3.13). Genes: leuA (NS331_24570, A0A147GLF6), leuA (NS331_24575, A0A147GLH5), leuA (DFR41_11013, A0A370F7V8), leuA (DFR41_11012, A0A370F7W2)
  3-methyl-2-oxobutanoate + acetyl-CoA + H2O = (2S)-2-isopropylmalate + CoA + H(+) [RHEA:21524]
Step 2 of 4: 3-isopropylmalate dehydratase (EC 4.2.1.33). Genes: leuC (NS331_23010, A0A147GLW6), leuD (NS331_23005, A0A147GLX9), leuD (DFR41_10380, A0A370FGN9), leuC (DFR41_10379, A0A370FHS4)
  (2R,3S)-3-isopropylmalate = (2S)-2-isopropylmalate [RHEA:32287]
Step 3 of 4: 3-isopropylmalate dehydrogenase (EC 1.1.1.85). Genes: leuB (NS331_23000, A0A147GLY4), leuB (DFR41_10381, A0A370FGP3)
  (2R,3S)-3-isopropylmalate + NAD(+) = 4-methyl-2-oxopentanoate + CO2 + NADH [RHEA:32271]
Step 4 of 4: branched-chain-amino-acid transaminase (EC 2.6.1.42). Genes: ilvE (NS331_16355, A0A147GQV1)
  L-leucine + 2-oxoglutarate = 4-methyl-2-oxopentanoate + L-glutamate [RHEA:18321]
  L-valine + 2-oxoglutarate = 3-methyl-2-oxobutanoate + L-glutamate [RHEA:24813]
  L-isoleucine + 2-oxoglutarate = (S)-3-methyl-2-oxopentanoate + L-glutamate [RHEA:24801]
Step 4 of 4: branched-chain-amino-acid transaminase (EC 2.6.1.42). Genes: ilvE (DFR41_101629, A0A370FNN3)
  L-valine + 2-oxoglutarate = 3-methyl-2-oxobutanoate + L-glutamate [RHEA:24813]
  L-isoleucine + 2-oxoglutarate = (S)-3-methyl-2-oxopentanoate + L-glutamate [RHEA:24801]
  L-leucine + 2-oxoglutarate = 4-methyl-2-oxopentanoate + L-glutamate [RHEA:18321]
